L-isoleucine biosynthesis in Methanobrevibacter arboriphilus JCM 13429 = DSM 1125

Class: Amino-acid biosynthesis. Proteins placed by automatic annotation (unreviewed entries).

Sub-pathway: 2-oxobutanoate from pyruvate
Step 1 of 3: (R)-citramalate synthase (EC 2.3.3.21). Genes: cimA (MBBAR_5c00980, A0A1V6N3K6)
  pyruvate + acetyl-CoA + H2O = (3R)-citramalate + CoA + H(+) [RHEA:19045]

Sub-pathway: L-isoleucine from 2-oxobutanoate
Step 1 of 4: acetolactate synthase (EC 2.2.1.6). Genes: ilvB (MBBAR_12c00650, A0A1V6N1J0), ilvH (MBBAR_12c00640, A0A1V6N1M7)
  2 pyruvate + H(+) = (2S)-2-acetolactate + CO2 [RHEA:25249]
Step 2 of 4: ketol-acid reductoisomerase (NADP(+)) (EC 1.1.1.86); ketol-acid reductoisomerase [NAD(P)(+)] (EC 1.1.1.383); ketol-acid reductoisomerase (NAD(+)) (EC 1.1.1.382). Genes: ilvC (MBBAR_12c00610, A0A1V6N258)
  (2R)-2,3-dihydroxy-3-methylbutanoate + NADP(+) = (2S)-2-acetolactate + NADPH + H(+) [RHEA:22068]
  (2R,3R)-2,3-dihydroxy-3-methylpentanoate + NADP(+) = (S)-2-ethyl-2-hydroxy-3-oxobutanoate + NADPH + H(+) [RHEA:13493]
  (2R)-2,3-dihydroxy-3-methylbutanoate + NAD(+) = (2S)-2-acetolactate + NADH + H(+) [RHEA:30627]
Step 3 of 4: dihydroxy-acid dehydratase (EC 4.2.1.9). Genes: ilvD (MBBAR_12c00700, A0A1V6N1R2)
  (2R,3R)-2,3-dihydroxy-3-methylpentanoate = (S)-3-methyl-2-oxopentanoate + H2O [RHEA:27694]
  (2R)-2,3-dihydroxy-3-methylbutanoate = 3-methyl-2-oxobutanoate + H2O [RHEA:24809]
Step 4 of 4: branched-chain-amino-acid transaminase (EC 2.6.1.42). Genes: ilvE (MBBAR_12c00530, A0A1V6N1L0)
  L-isoleucine + 2-oxoglutarate = (S)-3-methyl-2-oxopentanoate + L-glutamate [RHEA:24801]
  L-valine + 2-oxoglutarate = 3-methyl-2-oxobutanoate + L-glutamate [RHEA:24813]
  L-leucine + 2-oxoglutarate = 4-methyl-2-oxopentanoate + L-glutamate [RHEA:18321]
